# Secondary bile acid biosynthesis - Octadecabacter arcticus
KEGG pathway oar00121
Organism: Octadecabacter arcticus (Prokaryotes > Bacteria > Alphaproteobacteria > Octadecabacter)
Genes are placed on KEGG's reference pathway by orthology. The organism may not use every step.
Class: Metabolism > Lipid metabolism

The secondary bile acids are derived from the primary bile acids by the enzymatic action of intestinal bacteria through the process of deconjugation and dehydroxylation. The secondary bile acids in humans include deoxycholic acid and lithocholic acid, formed from the 7alpha-dehydroxylation of cholic acid and chenodeoxycholic acid, respectively.

Genes:
OA238_c36120: putative short chain dehydrogenase [K00076; EC 1.1.1.159]
